Pathway: Folate biosynthesis - Methanocaldococcus sp. FS406-22
KEGG pathway mfs00790
Organism: Methanocaldococcus sp. FS406-22 (Prokaryotes > Archaea > Methanobacteriota > Methanocaldococcus)
Projected from a reference pathway through KEGG orthologs, so not all of it need apply to this organism.
Only part of this genome's gene assignments is listed here.
Class: Metabolism > Metabolism of cofactors and vitamins

Reactions
* 7,8-Dihydroneopterin => 6-(Hydroxymethyl)-7,8-dihydropterin. 7,8-Dihydroneopterin <=> Glycolaldehyde + 6-(Hydroxymethyl)-7,8-dihydropterin (R03504, EC 4.1.2.25). Catalysed by dihydroneopterin aldolase: MFS40622_1677.
* 6-(Hydroxymethyl)-7,8-dihydropterin => 6-Hydroxymethyl-7,8-dihydropterin diphosphate. ATP + 6-(Hydroxymethyl)-7,8-dihydropterin <=> AMP + 6-Hydroxymethyl-7,8-dihydropterin diphosphate (R03503, EC 2.7.6.3). Catalysed by 2-amino-4-hydroxy-6-hydroxymethyldihydropteridine diphosphokinase: MFS40622_0640.
* 7,8-Dihydroneopterin 3'-triphosphate => 6-Carboxy-5,6,7,8-tetrahydropterin. 7,8-Dihydroneopterin 3'-triphosphate + H2O <=> 6-Carboxy-5,6,7,8-tetrahydropterin + Acetaldehyde + Triphosphate (R09959, EC 4.1.2.50). Catalysed by 6-pyruvoyltetrahydropterin/6-carboxytetrahydropterin synthase: MFS40622_0659.
* 6-Carboxy-5,6,7,8-tetrahydropterin => 7-Carboxy-7-carbaguanine. 6-Carboxy-5,6,7,8-tetrahydropterin <=> 7-Carboxy-7-carbaguanine + Ammonia (R10002, EC 4.3.99.3). Catalysed by 7-carboxy-7-deazaguanine synthase: MFS40622_0916.
* 7,8-Dihydroneopterin 3'-triphosphate => 6-Pyruvoyltetrahydropterin. 7,8-Dihydroneopterin 3'-triphosphate <=> 6-Pyruvoyltetrahydropterin + Triphosphate (R04286, EC 4.2.3.12). Catalysed by 6-pyruvoyltetrahydropterin/6-carboxytetrahydropterin synthase: MFS40622_0659.
* Molybdopterin => Adenylated molybdopterin. ATP + Molybdopterin <=> Diphosphate + Adenylated molybdopterin (R09726, EC 2.7.7.75). Catalysed by molybdopterin adenylyltransferase: MFS40622_0106.
* 7,8-Dihydroneopterin 2',3'-cyclic phosphate => Dihydroneopterin phosphate. 7,8-Dihydroneopterin 2',3'-cyclic phosphate + H2O <=> Dihydroneopterin phosphate (R10344, EC 3.1.4.56). Catalysed by 7,8-dihydroneopterin 2',3'-cyclic phosphate phosphodiesterase: MFS40622_1324.
* 7,8-Dihydroneopterin 2',3'-cyclic phosphate => 7,8-Dihydroneopterin 2'-phosphate. 7,8-Dihydroneopterin 2',3'-cyclic phosphate + H2O <=> 7,8-Dihydroneopterin 2'-phosphate (R10345, EC 3.1.4.56). Catalysed by 7,8-dihydroneopterin 2',3'-cyclic phosphate phosphodiesterase: MFS40622_1324.
* 7,8-Dihydromethanopterin => 5,6,7,8-Tetrahydromethanopterin. 5,6,7,8-Tetrahydromethanopterin + Acceptor <=> 7,8-Dihydromethanopterin + Reduced acceptor (R10802, EC 1.5.99.15). Catalysed by dihydromethanopterin reductase (acceptor): MFS40622_0016.
